Organism: Fragaria vesca
Source: MapMan bin assignment (PLAZA 5.0)

Genes assigned to this bin (3):
- FvH4_7g16761
- FvH4_5g04940
- FvH4_1g24880

MapMan bin: RNA biosynthesis > transcriptional regulation > transcriptional co-activator (P15)
Identifier: 15.5.53
Parent bin: RNA biosynthesis > transcriptional regulation
